Hexose metabolism in Roseinatronobacter ekhonensis

Class: Carbohydrate metabolism. Proteins placed by automatic annotation (unreviewed entries).

Member: aldose 1-epimerase (EC 5.1.3.3). Genes: mro (ROE7235_02530, A0A3B0MGX3)
  alpha-D-glucose = beta-D-glucose [RHEA:10264]
